A KEGG organism pathway
Organism: Epilithonimonas zeae (Prokaryotes > Bacteria > Bacteroidota > Epilithonimonas)
Genes are placed on KEGG's reference pathway by orthology. The organism may not use every step.

## Reaction sequence 1
1. Acetyl-[acyl-carrier protein] + Malonyl-[acyl-carrier protein] => Acetoacetyl-[acp]. Acetyl-[acyl-carrier protein] + Malonyl-[acyl-carrier protein] <=> Acetoacetyl-[acp] + CO2 + Acyl-carrier protein (R04355, EC 2.3.1.179, 2.3.1.41). Catalysed by 3-oxoacyl-[acyl-carrier-protein] synthase I: KI430_11440; 3-oxoacyl-[acyl-carrier-protein] synthase II: fabF (KI430_08790), fabF (KI430_09350), KI430_11380.
2. Acetoacetyl-[acp] <=> (3R)-3-Hydroxybutanoyl-[acyl-carrier protein]. (3R)-3-Hydroxybutanoyl-[acyl-carrier protein] + NADP+ <=> Acetoacetyl-[acp] + NADPH + H+ (R04533, EC 1.1.1.100). Catalysed by 3-oxoacyl-[acyl-carrier protein] reductase: KI430_10850, fabG (KI430_11445), fabG (KI430_12875).
3. (3R)-3-Hydroxybutanoyl-[acyl-carrier protein] <=> But-2-enoyl-[acyl-carrier protein]. (3R)-3-Hydroxybutanoyl-[acyl-carrier protein] <=> But-2-enoyl-[acyl-carrier protein] + H2O (R04428, EC 4.2.1.59). Catalysed by 3-hydroxyacyl-[acyl-carrier-protein] dehydratase: KI430_11405; UDP-3-O-[3-hydroxymyristoyl] N-acetylglucosamine deacetylase / 3-hydroxyacyl-[acyl-carrier-protein] dehydratase: KI430_07380.
4. But-2-enoyl-[acyl-carrier protein] <=> Butyryl-[acp]. Butyryl-[acp] + NAD+ <=> But-2-enoyl-[acyl-carrier protein] + NADH + H+ (R04429, EC 1.3.1.9). Catalysed by enoyl-[acyl-carrier protein] reductase I: KI430_16990; enoyl-[acyl-carrier protein] reductase / trans-2-enoyl-CoA reductase (NAD+): KI430_16230; enoyl-[acyl-carrier protein] reductase II: KI430_17900. Alternatively: Butyryl-[acp] + NADP+ <=> But-2-enoyl-[acyl-carrier protein] + NADPH + H+ (R04430, EC 1.3.1.10). Catalysed by enoyl-[acyl-carrier protein] reductase I: KI430_16990.
5. Butyryl-[acp] + Malonyl-[acyl-carrier protein] => 3-Oxohexanoyl-[acp]. Butyryl-[acp] + Malonyl-[acyl-carrier protein] <=> 3-Oxohexanoyl-[acp] + CO2 + Acyl-carrier protein (R04952, EC 2.3.1.179, 2.3.1.41). Catalysed by 3-oxoacyl-[acyl-carrier-protein] synthase I: KI430_11440; 3-oxoacyl-[acyl-carrier-protein] synthase II: fabF, KI430_11380.
6. 3-Oxohexanoyl-[acp] <=> (3R)-3-Hydroxyhexanoyl-[acyl-carrier protein]. (3R)-3-Hydroxyhexanoyl-[acyl-carrier protein] + NADP+ <=> 3-Oxohexanoyl-[acp] + NADPH + H+ (R04953, EC 1.1.1.100). Catalysed by 3-oxoacyl-[acyl-carrier protein] reductase: KI430_10850, fabG.
7. (3R)-3-Hydroxyhexanoyl-[acyl-carrier protein] <=> trans-Hex-2-enoyl-[acp]. (3R)-3-Hydroxyhexanoyl-[acyl-carrier protein] <=> trans-Hex-2-enoyl-[acp] + H2O (R04954, EC 4.2.1.59). Catalysed by 3-hydroxyacyl-[acyl-carrier-protein] dehydratase: KI430_11405; UDP-3-O-[3-hydroxymyristoyl] N-acetylglucosamine deacetylase / 3-hydroxyacyl-[acyl-carrier-protein] dehydratase: KI430_07380.
8. trans-Hex-2-enoyl-[acp] <=> Hexanoyl-[acp]. Hexanoyl-[acp] + NAD+ <=> trans-Hex-2-enoyl-[acp] + NADH + H+ (R04955, EC 1.3.1.9). Catalysed by enoyl-[acyl-carrier protein] reductase I: KI430_16990; enoyl-[acyl-carrier protein] reductase / trans-2-enoyl-CoA reductase (NAD+): KI430_16230; enoyl-[acyl-carrier protein] reductase II: KI430_17900. Alternatively: Hexanoyl-[acp] + NADP+ <=> trans-Hex-2-enoyl-[acp] + NADPH + H+ (R04956, EC 1.3.1.10). Catalysed by enoyl-[acyl-carrier protein] reductase I: KI430_16990.
9. Hexanoyl-[acp] + Malonyl-[acyl-carrier protein] => 3-Oxooctanoyl-[acp]. Hexanoyl-[acp] + Malonyl-[acyl-carrier protein] <=> 3-Oxooctanoyl-[acp] + CO2 + Acyl-carrier protein (R04957, EC 2.3.1.179, 2.3.1.41). Catalysed by 3-oxoacyl-[acyl-carrier-protein] synthase I: KI430_11440; 3-oxoacyl-[acyl-carrier-protein] synthase II: fabF, KI430_11380.
10. 3-Oxooctanoyl-[acp] <=> (3R)-3-Hydroxyoctanoyl-[acyl-carrier protein]. (3R)-3-Hydroxyoctanoyl-[acyl-carrier protein] + NADP+ <=> 3-Oxooctanoyl-[acp] + NADPH + H+ (R04536, EC 1.1.1.100). Catalysed by 3-oxoacyl-[acyl-carrier protein] reductase: KI430_10850, fabG.
11. (3R)-3-Hydroxyoctanoyl-[acyl-carrier protein] <=> trans-Oct-2-enoyl-[acp]. (3R)-3-Hydroxyoctanoyl-[acyl-carrier protein] <=> trans-Oct-2-enoyl-[acp] + H2O (R04537, EC 4.2.1.59). Catalysed by 3-hydroxyacyl-[acyl-carrier-protein] dehydratase: KI430_11405; UDP-3-O-[3-hydroxymyristoyl] N-acetylglucosamine deacetylase / 3-hydroxyacyl-[acyl-carrier-protein] dehydratase: KI430_07380.
12. trans-Oct-2-enoyl-[acp] <=> Octanoyl-[acp]. Octanoyl-[acp] + NAD+ <=> trans-Oct-2-enoyl-[acp] + NADH + H+ (R04958, EC 1.3.1.9). Catalysed by enoyl-[acyl-carrier protein] reductase I: KI430_16990; enoyl-[acyl-carrier protein] reductase / trans-2-enoyl-CoA reductase (NAD+): KI430_16230; enoyl-[acyl-carrier protein] reductase II: KI430_17900. Alternatively: Octanoyl-[acp] + NADP+ <=> trans-Oct-2-enoyl-[acp] + NADPH + H+ (R04959, EC 1.3.1.10). Catalysed by enoyl-[acyl-carrier protein] reductase I: KI430_16990.
13. Octanoyl-[acp] + Malonyl-[acyl-carrier protein] => 3-Oxodecanoyl-[acp]. Octanoyl-[acp] + Malonyl-[acyl-carrier protein] <=> 3-Oxodecanoyl-[acp] + CO2 + Acyl-carrier protein (R04960, EC 2.3.1.179, 2.3.1.41). Catalysed by 3-oxoacyl-[acyl-carrier-protein] synthase I: KI430_11440; 3-oxoacyl-[acyl-carrier-protein] synthase II: fabF, KI430_11380.
14. 3-Oxodecanoyl-[acp] <=> (3R)-3-Hydroxydecanoyl-[acyl-carrier protein]. (3R)-3-Hydroxydecanoyl-[acyl-carrier protein] + NADP+ <=> 3-Oxodecanoyl-[acp] + NADPH (R04534, EC 1.1.1.100). Catalysed by 3-oxoacyl-[acyl-carrier protein] reductase: KI430_10850, fabG.
15. (3R)-3-Hydroxydecanoyl-[acyl-carrier protein] <=> trans-Dec-2-enoyl-[acp]. (3R)-3-Hydroxydecanoyl-[acyl-carrier protein] <=> trans-Dec-2-enoyl-[acp] + H2O (R04535, EC 4.2.1.59). Catalysed by 3-hydroxyacyl-[acyl-carrier-protein] dehydratase: KI430_11405; UDP-3-O-[3-hydroxymyristoyl] N-acetylglucosamine deacetylase / 3-hydroxyacyl-[acyl-carrier-protein] dehydratase: KI430_07380.
16. trans-Dec-2-enoyl-[acp] <=> Decanoyl-[acp]. Decanoyl-[acp] + NAD+ <=> trans-Dec-2-enoyl-[acp] + NADH + H+ (R04961, EC 1.3.1.9). Catalysed by enoyl-[acyl-carrier protein] reductase I: KI430_16990; enoyl-[acyl-carrier protein] reductase / trans-2-enoyl-CoA reductase (NAD+): KI430_16230; enoyl-[acyl-carrier protein] reductase II: KI430_17900. Alternatively: Decanoyl-[acp] + NADP+ <=> trans-Dec-2-enoyl-[acp] + NADPH + H+ (R04962, EC 1.3.1.10). Catalysed by enoyl-[acyl-carrier protein] reductase I: KI430_16990.
17. Decanoyl-[acp] + Malonyl-[acyl-carrier protein] => 3-Oxododecanoyl-[acp]. Decanoyl-[acp] + Malonyl-[acyl-carrier protein] <=> 3-Oxododecanoyl-[acp] + CO2 + Acyl-carrier protein (R04963, EC 2.3.1.179, 2.3.1.41). Catalysed by 3-oxoacyl-[acyl-carrier-protein] synthase I: KI430_11440; 3-oxoacyl-[acyl-carrier-protein] synthase II: fabF, KI430_11380.
18. 3-Oxododecanoyl-[acp] <=> (3R)-3-Hydroxydodecanoyl-[acyl-carrier protein]. (3R)-3-Hydroxydodecanoyl-[acyl-carrier protein] + NADP+ <=> 3-Oxododecanoyl-[acp] + NADPH + H+ (R04964, EC 1.1.1.100). Catalysed by 3-oxoacyl-[acyl-carrier protein] reductase: KI430_10850, fabG.
19. (3R)-3-Hydroxydodecanoyl-[acyl-carrier protein] <=> trans-Dodec-2-enoyl-[acp]. (3R)-3-Hydroxydodecanoyl-[acyl-carrier protein] <=> trans-Dodec-2-enoyl-[acp] + H2O (R04965, EC 4.2.1.59). Catalysed by 3-hydroxyacyl-[acyl-carrier-protein] dehydratase: KI430_11405; UDP-3-O-[3-hydroxymyristoyl] N-acetylglucosamine deacetylase / 3-hydroxyacyl-[acyl-carrier-protein] dehydratase: KI430_07380.
20. trans-Dodec-2-enoyl-[acp] <=> Dodecanoyl-[acyl-carrier protein]. Dodecanoyl-[acyl-carrier protein] + NAD+ <=> trans-Dodec-2-enoyl-[acp] + NADH + H+ (R04724, EC 1.3.1.9). Catalysed by enoyl-[acyl-carrier protein] reductase I: KI430_16990; enoyl-[acyl-carrier protein] reductase / trans-2-enoyl-CoA reductase (NAD+): KI430_16230; enoyl-[acyl-carrier protein] reductase II: KI430_17900. Alternatively: Dodecanoyl-[acyl-carrier protein] + NADP+ <=> trans-Dodec-2-enoyl-[acp] + NADPH + H+ (R04725, EC 1.3.1.10). Catalysed by enoyl-[acyl-carrier protein] reductase I: KI430_16990.
21. Dodecanoyl-[acyl-carrier protein] + Malonyl-[acyl-carrier protein] => 3-Oxotetradecanoyl-[acp]. Dodecanoyl-[acyl-carrier protein] + Malonyl-[acyl-carrier protein] <=> 3-Oxotetradecanoyl-[acp] + CO2 + Acyl-carrier protein (R04726, EC 2.3.1.179, 2.3.1.41). Catalysed by 3-oxoacyl-[acyl-carrier-protein] synthase I: KI430_11440; 3-oxoacyl-[acyl-carrier-protein] synthase II: fabF, KI430_11380.
22. 3-Oxotetradecanoyl-[acp] <=> (3R)-3-Hydroxytetradecanoyl-[acyl-carrier protein]. (3R)-3-Hydroxytetradecanoyl-[acyl-carrier protein] + NADP+ <=> 3-Oxotetradecanoyl-[acp] + NADPH + H+ (R04566, EC 1.1.1.100). Catalysed by 3-oxoacyl-[acyl-carrier protein] reductase: KI430_10850, fabG.
23. (3R)-3-Hydroxytetradecanoyl-[acyl-carrier protein] <=> trans-Tetradec-2-enoyl-[acp]. (3R)-3-Hydroxytetradecanoyl-[acyl-carrier protein] <=> trans-Tetradec-2-enoyl-[acp] + H2O (R04568, EC 4.2.1.59). Catalysed by 3-hydroxyacyl-[acyl-carrier-protein] dehydratase: KI430_11405; UDP-3-O-[3-hydroxymyristoyl] N-acetylglucosamine deacetylase / 3-hydroxyacyl-[acyl-carrier-protein] dehydratase: KI430_07380.
24. trans-Tetradec-2-enoyl-[acp] <=> Tetradecanoyl-[acp]. Tetradecanoyl-[acp] + NAD+ <=> trans-Tetradec-2-enoyl-[acp] + NADH + H+ (R04966, EC 1.3.1.9). Catalysed by enoyl-[acyl-carrier protein] reductase I: KI430_16990; enoyl-[acyl-carrier protein] reductase / trans-2-enoyl-CoA reductase (NAD+): KI430_16230; enoyl-[acyl-carrier protein] reductase II: KI430_17900. Alternatively: Tetradecanoyl-[acp] + NADP+ <=> trans-Tetradec-2-enoyl-[acp] + NADPH + H+ (R04967, EC 1.3.1.10). Catalysed by enoyl-[acyl-carrier protein] reductase I: KI430_16990.
25. Tetradecanoyl-[acp] + Malonyl-[acyl-carrier protein] => 3-Oxohexadecanoyl-[acp]. Tetradecanoyl-[acp] + Malonyl-[acyl-carrier protein] <=> 3-Oxohexadecanoyl-[acp] + CO2 + Acyl-carrier protein (R04968, EC 2.3.1.179, 2.3.1.41). Catalysed by 3-oxoacyl-[acyl-carrier-protein] synthase I: KI430_11440; 3-oxoacyl-[acyl-carrier-protein] synthase II: fabF, KI430_11380.
26. 3-Oxohexadecanoyl-[acp] <=> (3R)-3-Hydroxypalmitoyl-[acyl-carrier protein]. (3R)-3-Hydroxypalmitoyl-[acyl-carrier protein] + NADP+ <=> 3-Oxohexadecanoyl-[acp] + NADPH + H+ (R04543, EC 1.1.1.100). Catalysed by 3-oxoacyl-[acyl-carrier protein] reductase: KI430_10850, fabG.
27. (3R)-3-Hydroxypalmitoyl-[acyl-carrier protein] <=> trans-Hexadec-2-enoyl-[acp]. (3R)-3-Hydroxypalmitoyl-[acyl-carrier protein] <=> trans-Hexadec-2-enoyl-[acp] + H2O (R04544, EC 4.2.1.59). Catalysed by 3-hydroxyacyl-[acyl-carrier-protein] dehydratase: KI430_11405; UDP-3-O-[3-hydroxymyristoyl] N-acetylglucosamine deacetylase / 3-hydroxyacyl-[acyl-carrier-protein] dehydratase: KI430_07380.
28. trans-Hexadec-2-enoyl-[acp] <=> Hexadecanoyl-[acp]. Hexadecanoyl-[acp] + NAD+ <=> trans-Hexadec-2-enoyl-[acp] + NADH + H+ (R04969, EC 1.3.1.9). Catalysed by enoyl-[acyl-carrier protein] reductase I: KI430_16990; enoyl-[acyl-carrier protein] reductase / trans-2-enoyl-CoA reductase (NAD+): KI430_16230; enoyl-[acyl-carrier protein] reductase II: KI430_17900. Alternatively: Hexadecanoyl-[acp] + NADP+ <=> trans-Hexadec-2-enoyl-[acp] + NADPH + H+ (R04970, EC 1.3.1.10). Catalysed by enoyl-[acyl-carrier protein] reductase I: KI430_16990.

## Reaction sequence 2 (genes listed for only part of it)
1. Acetyl-CoA <=> Malonyl-CoA. ATP + Acetyl-CoA + HCO3- <=> ADP + Orthophosphate + Malonyl-CoA (R00742, EC 6.4.1.2). Catalysed by acetyl-CoA carboxylase, biotin carboxylase subunit: accC (KI430_15155); acetyl-CoA carboxylase carboxyl transferase subunit alpha: KI430_15110; acetyl-CoA carboxylase carboxyl transferase subunit beta: accD (KI430_13405); acetyl-CoA carboxylase biotin carboxyl carrier protein: accB (KI430_15160).
2. Malonyl-CoA => Malonyl-[acyl-carrier protein]. Malonyl-CoA + Acyl-carrier protein <=> CoA + Malonyl-[acyl-carrier protein] (R01626, EC 2.3.1.39). Catalysed by [acyl-carrier-protein] S-malonyltransferase: fabD (KI430_11895).
3. From the substrate of step 1: Acetyl-CoA => Acetyl-[acyl-carrier protein]. Reaction R01624. No gene is listed for this step.
4. Acetyl-[acyl-carrier protein] + Malonyl-[acyl-carrier protein] => Acetoacetyl-[acp]. Reaction R04355 (KI430_11440, fabF, KI430_11380), as in step 1 of reaction sequence 1.
  Alternative to steps 3-4: Acetyl-CoA + Malonyl-[acyl-carrier protein] => Acetoacetyl-[acp]. Acetyl-CoA + Malonyl-[acyl-carrier protein] <=> Acetoacetyl-[acp] + CoA + CO2 (R10707, EC 2.3.1.180). Catalysed by 3-oxoacyl-[acyl-carrier-protein] synthase III: KI430_08170, KI430_08520, KI430_11310, KI430_12100, KI430_12115, KI430_16995.

## Further reactions
  Hexadecanoic acid => Palmitoyl-CoA. ATP + Hexadecanoic acid + CoA <=> AMP + Palmitoyl-CoA + Diphosphate (R01280, EC 6.2.1.3). Catalysed by long-chain-fatty-acid---CoA ligase: KI430_05420, KI430_06235.
  Acyl-[acyl-carrier protein] + Malonyl-[acyl-carrier protein] => 3-Oxoacyl-[acyl-carrier protein]. Acyl-[acyl-carrier protein] + Malonyl-[acyl-carrier protein] <=> 3-Oxoacyl-[acyl-carrier protein] + CO2 + Acyl-carrier protein (R02768, EC 2.3.1.179, 2.3.1.41). Catalysed by 3-oxoacyl-[acyl-carrier-protein] synthase I: KI430_11440; 3-oxoacyl-[acyl-carrier-protein] synthase II: fabF, KI430_11380.
  3-Oxoacyl-[acyl-carrier protein] <=> (3R)-3-Hydroxyacyl-[acyl-carrier protein]. (3R)-3-Hydroxyacyl-[acyl-carrier protein] + NADP+ <=> 3-Oxoacyl-[acyl-carrier protein] + NADPH + H+ (R02767, EC 1.1.1.100). Catalysed by 3-oxoacyl-[acyl-carrier protein] reductase: KI430_10850, fabG.
  (3R)-3-Hydroxyacyl-[acyl-carrier protein] <=> trans-2,3-Dehydroacyl-[acyl-carrier protein]. (3R)-3-Hydroxyacyl-[acyl-carrier protein] <=> trans-2,3-Dehydroacyl-[acyl-carrier protein] + H2O (R10208, EC 4.2.1.59). Catalysed by 3-hydroxyacyl-[acyl-carrier-protein] dehydratase: KI430_11405; UDP-3-O-[3-hydroxymyristoyl] N-acetylglucosamine deacetylase / 3-hydroxyacyl-[acyl-carrier-protein] dehydratase: KI430_07380.
  trans-2,3-Dehydroacyl-[acyl-carrier protein] <=> Acyl-[acyl-carrier protein]. Acyl-[acyl-carrier protein] + NAD+ <=> trans-2,3-Dehydroacyl-[acyl-carrier protein] + NADH + H+ (R01403, EC 1.3.1.9). Catalysed by enoyl-[acyl-carrier protein] reductase I: KI430_16990; enoyl-[acyl-carrier protein] reductase / trans-2-enoyl-CoA reductase (NAD+): KI430_16230; enoyl-[acyl-carrier protein] reductase II: KI430_17900.
  trans-2,3-Dehydroacyl-[acyl-carrier protein] <=> Acyl-[acyl-carrier protein]. Acyl-[acyl-carrier protein] + NADP+ <=> trans-2,3-Dehydroacyl-[acyl-carrier protein] + NADPH + H+ (R01404, EC 1.3.1.10). Catalysed by enoyl-[acyl-carrier protein] reductase I: KI430_16990.
  Hexadecanoyl-[acp] + Malonyl-[acyl-carrier protein] => 3-Oxostearoyl-[acp]. Hexadecanoyl-[acp] + Malonyl-[acyl-carrier protein] <=> 3-Oxostearoyl-[acp] + Acyl-carrier protein + CO2 (R07762, EC 2.3.1.179, 2.3.1.41). Catalysed by 3-oxoacyl-[acyl-carrier-protein] synthase I: KI430_11440; 3-oxoacyl-[acyl-carrier-protein] synthase II: fabF, KI430_11380.
  3-Oxostearoyl-[acp] <=> (3R)-3-Hydroxyoctadecanoyl-[acyl-carrier protein]. 3-Oxostearoyl-[acp] + NADPH + H+ <=> (3R)-3-Hydroxyoctadecanoyl-[acyl-carrier protein] + NADP+ (R07763, EC 1.1.1.100). Catalysed by 3-oxoacyl-[acyl-carrier protein] reductase: KI430_10850, fabG.
  (3R)-3-Hydroxyoctadecanoyl-[acyl-carrier protein] <=> (2E)-Octadecenoyl-[acp]. (3R)-3-Hydroxyoctadecanoyl-[acyl-carrier protein] <=> (2E)-Octadecenoyl-[acp] + H2O (R07764, EC 2.3.1.-, 4.2.1.-). Catalysed by 3-hydroxyacyl-[acyl-carrier-protein] dehydratase: KI430_11405.
  (2E)-Octadecenoyl-[acp] <=> Octadecanoyl-[acyl-carrier protein]. (2E)-Octadecenoyl-[acp] + NADH + H+ <=> Octadecanoyl-[acyl-carrier protein] + NAD+ (R07765, EC 1.3.1.9). Catalysed by enoyl-[acyl-carrier protein] reductase I: KI430_16990; enoyl-[acyl-carrier protein] reductase II: KI430_17900.
  Long-chain fatty acid => Long-chain acyl-CoA. ATP + Long-chain fatty acid + CoA <=> AMP + Diphosphate + Long-chain acyl-CoA (R00390, EC 6.2.1.3). Catalysed by long-chain-fatty-acid---CoA ligase: KI430_05420, KI430_06235.

## Other genes on the map
  KI430_09345: acyl carrier protein [K02078]
  KI430_10860: acyl carrier protein [K02078]
  KI430_11375: acyl carrier protein [K02078]
  KI430_11435: acyl carrier protein [K02078]

This pathway is Fatty acid biosynthesis - Epilithonimonas zeae.
KEGG pathway eze00061
Class: Metabolism > Lipid metabolism

## Modules complete in this genome
  beta-Oxidation, acyl-CoA synthesis (M00086)
  Fatty acid biosynthesis, initiation (M00082)
  Fatty acid biosynthesis, elongation (M00083)
